Purine nucleoside salvage in Kribbella qitaiheensis

Class: Purine metabolism. Proteins placed by automatic annotation (unreviewed entries).

Member: purine-nucleoside phosphorylase (EC 2.4.2.1). Genes: F1D05_00230 (A0A7G6WRK0)
  a purine D-ribonucleoside + phosphate = a purine nucleobase + alpha-D-ribose 1-phosphate [RHEA:19805]
